protein > aa activation > aspartate-tRNA ligase
Physcomitrium patens, MapMan bin assignment (MapMan 3, cosmoss V1.6)

Identifier: 29.1.12
Parent bin: protein > aa activation

Genes assigned to this bin (8):
Pp1s235_87V6.2, Pp1s11819_1V6.1, Pp1s9_39V6.2, Pp1s235_87V6.3, Pp1s9_39V6.1, Pp1s9_39V6.3, Pp1s235_87V6.1, Pp1s235_87V6.4
